Organism: Pipra filicauda. Proteins placed by automatic annotation (unreviewed entries).

Member: protein-synthesizing GTPase (EC 3.6.5.3). Genes: GFM1 (A0A6J2HFA3)
  GTP + H2O = GDP + phosphate + H(+) [RHEA:19669]

Pathway: polypeptide chain elongation (protein biosynthesis) in Pipra filicauda.
